Protein translocation > nucleus > nucleocytoplasmic transport > nuclear pore complex (NPC) > central subcomplex > nucleoporin (NUP54)
Daucus carota, MapMan bin assignment (PLAZA 5.0)

Identifier: 23.5.1.1.6.4
Parent bin: Protein translocation > nucleus > nucleocytoplasmic transport > nuclear pore complex (NPC) > central subcomplex

Genes assigned to this bin (1):
- DCAR_031192
